# Xylene degradation - Amycolatopsis cynarae
KEGG pathway acyn00622
Organism: Amycolatopsis cynarae (Prokaryotes > Bacteria > Actinomycetota > Amycolatopsis)
The steps and any description are KEGG's general ones. This genome's genes are matched to them by orthology.
Only part of this genome's gene assignments is listed here.
Class: Metabolism > Xenobiotics biodegradation and metabolism

[Reactions]
* 4-Hydroxy-2-oxopentanoate => Pyruvate + Acetaldehyde. Acetaldehyde + Pyruvate <=> 4-Hydroxy-2-oxopentanoate (R00750, EC 4.1.3.39). Catalysed by 4-hydroxy 2-oxovalerate aldolase: dmpG (ORV05_20445).
